A KEGG organism pathway
Organism: Nonlabens dokdonensis (Prokaryotes > Bacteria > Bacteroidota > Nonlabens)
Derived from the reference map by orthology, which does not show that the pathway is active here.

[Interactions and regulation (reference wiring, genes placed by orthology)]
- DDD_3087 [nagZ] indirectly inhibits DDD_3471 [blaI]/DDD_0964 [blaI]/DDD_0123 [blaI].
- DDD_3471 [blaI]/DDD_0964 [blaI]/DDD_0123 [blaI] represses expression of DDD_1506 [penP].
- DDD_1506 [penP] inhibits beta-Lactam antibiotics.
- beta-Lactam antibiotics inhibits mrcA, mrdA, ftsI and DDD_1590 [tolC]/DDD_1786 [tolC].
- beta-Lactam antibiotics activates DDD_0122 [blaR1]/DDD_0965 [blaR1].
- DDD_0122 [blaR1]/DDD_0965 [blaR1] inhibits DDD_3471 [blaI]/DDD_0964 [blaI]/DDD_0123 [blaI].

[Genes]
- DDD_3087: glycoside hydrolase [K01207; EC 3.2.1.52]
- DDD_0122: peptidase M56, BlaR1 [K02172]
- DDD_0965: putative peptidase M56 BlaR1 [K02172]
- DDD_3471: putative antibiotic resistance-related regulatory protein [K02171]
- DDD_0964: putative antibiotic resistance-related regulatory protein, Penicillinase repressor family [K02171]
- DDD_0123: antibiotic resistance-related regulatory protein [K02171]
- DDD_1506: hypothetical protein [K17836; EC 3.5.2.6]
- DDD_1590: putative outer membrane transport/efflux protein [K12340]
- DDD_1786: outer membrane efflux protein [K12340]
- mrcA (DDD_1253): membrane carboxypeptidase/penicillin-binding protein [K05366; EC 2.4.99.28, 3.4.16.4]
- mrdA (DDD_1980): cell division protein FtsI/penicillin-binding protein [K05515; EC 3.4.16.4]
- ftsI (DDD_0803): putative penicillin-binding protein [K03587; EC 3.4.16.4]

The pathway described above: beta-Lactam resistance - Nonlabens dokdonensis
KEGG pathway ndo01501
Class: Human Diseases > Drug resistance: antimicrobial

The beta-lactam antibiotics are the most widely used group of antibiotics, which exert their effect by interfering with the structural crosslinking of peptidoglycans in bacterial cell walls. Over the past decades, a rapid increase in the number of beta-lactam-resistant clinical isolates is observed. Bacterial resistance to beta-lactam antibiotics can be achieved by any of the following strategies: producing inactivating enzymes called beta-lactamases, altering the beta-lactam targets of penicillin-binding proteins (PBPs), reducing transport of beta-lactams into the periplasmic space via changes in porins, and using the mechanisms for exclusion of beta-lactams by way of efflux pumps. Resistance may result from intrinsic properties of organisms, through gene mutations, and through plasmid- and transposon-specified genes.

[Modules complete in this genome]
- beta-Lactam resistance, Bla system (M00627)
